Organism: Vibrio hangzhouensis. Proteins placed by automatic annotation (unreviewed entries).

Member: 6-carboxytetrahydropterin synthase (EC 4.1.2.50). Genes: SAMN04488244_12410 (A0A1H6BNC2)
  7,8-dihydroneopterin 3'-triphosphate + H2O = 6-carboxy-5,6,7,8-tetrahydropterin + triphosphate + acetaldehyde + 2 H(+) [RHEA:27966]
Member: 7-carboxy-7-deazaguanine synthase (EC 4.3.99.3). Genes: queE (SAMN04488244_10963, A0A1H5YFR0)
  6-carboxy-5,6,7,8-tetrahydropterin + H(+) = 7-carboxy-7-carbaguanine + NH4(+) [RHEA:27974]
Member: 7-cyano-7-deazaguanine synthase (EC 6.3.4.20). Genes: queC (SAMN04488244_10962, A0A1H5YGE3)
  7-carboxy-7-carbaguanine + NH4(+) + 2 ATP = 7-cyano-7-carbaguanine + 2 AMP + 2 diphosphate + 2 H(+) [RHEA:27982]

Pathway: 7-cyano-7-deazaguanine biosynthesis (purine metabolism) in Vibrio hangzhouensis.
